One subsystem of 1973155.3 (emmamglass/bacterialvaginosis_interactions), a genome-scale metabolic model of Gardnerella sp. DNF01162: 6 reactions and 5 genes.
The model file names no subsystems; reactions are grouped by the subsystem or pathway that their identifiers have in BiGG, VMH, KEGG or MetaCyc, so a group may be only a fragment of its pathway.
The model names genes by KEGG entries, such as psyt:DSAG12_03462. These are probably homologs, not this organism's own genes.

- Ribose 1-phosphate + 5-FU => 5-Fluorouridine + Phosphate in the cytosol. 5-fluorouridine:phosphate alpha-D-ribosyltransferase (EC 2.4.2.3), encoded by psyt:DSAG12_03462.
- 6-Methylmercaptopurine + PRPP <=> 6-Methylthioinosine-5'-monophosphate + PPi + H+ in the cytosol. 6-Methylthiopurine 5'-Monophosphate Ribonucleotide:Diphosphate Phospho-D-Ribosyltransferase (EC 2.4.2.8), encoded by gva:HMPREF0424_1133.
- Mercaptopurine + PRPP <=> 6-Thioinosine 5'-monophosphate + PPi + H+ in the cytosol. 6-Thioinosine 5'-Monophosphate:Diphosphate Phospho-D-Ribosyltransferase (EC 2.4.2.8), encoded by gva:HMPREF0424_1133.
- NAD + 6-Thioinosine 5'-monophosphate + H2O <=> 6-Thioxanthine 5'-monophosphate + NADH + H+ in the cytosol. 6-thioinosine 5'-monophosphate:NAD+ oxidoreductase (EC 1.1.1.205), encoded by gva:HMPREF0424_0814 or gva:HMPREF0424_1082.
- H2O + ATP + L-Glutamine + 6-Thioxanthine 5'-monophosphate <=> 6-Thioguanosine monophosphate + PPi + AMP + L-Glutamate + 3 H+ in the cytosol. 6-Thioxanthine 5'-Monophosphate:L-Glutamine Amido-Ligase (Amp-Forming) (EC 6.3.5.2), encoded by gva:HMPREF0424_0626.
- Thioguanine + PRPP <=> 6-Thioguanosine monophosphate + PPi + H+ in the cytosol. 6-Thioguanosine Monophosphate:Diphosphate Phospho-D-Ribosyltransferase (EC 2.4.2.8), encoded by gva:HMPREF0424_1133.

Genes: gva:HMPREF0424_0814, gva:HMPREF0424_1082, psyt:DSAG12_03462, gva:HMPREF0424_1133, gva:HMPREF0424_0626

Subsystem: Drug metabolism - other enzymes